Pathway: Autophagy - other - Rhizophagus irregularis
KEGG pathway rie04136
Organism: Rhizophagus irregularis (Eukaryotes > Fungi > Fungi incertae sedis > Mucoromycota)
Derived from the reference map by orthology, which does not show that the pathway is active here.
Class: Cellular Processes > Transport and catabolism

Autophagy is a degradative pathway for the removal of cytoplasmic materials in eukaryotic cells, and is characterized by the formation of a double-membrane structure called the autophagosome, either in a housekeeping capacity or during stress and senescence. The process of autophagy could be divided into several stages: induction, vesicle nucleation, elongation and closure, and fusion and digestion. Most essential autophagic machineries are conserved throughout eukaryotes (see map04140 for animals and map04138 for fungi). This map is for other eukaryotes including plants and protists, where autophagy related genes (ATGs) play similar roles in the life cycle. However, autophagy has been relatively less studied in lower eukaryotes.

Interactions and regulation (reference wiring, genes placed by orthology)
* Key: -> activation, -| inhibition, => induced expression, =| repressed expression, --- binding, -+- dissociation, ..> indirect effect, -/- lost interaction, ... state change.
* OCT59_027785 [MTOR] -| OCT59_010834 [ULK2] (phosphorylation)
* OCT59_010962 [PPP2C] -| OCT59_010834 [ULK2] (dephosphorylation)

Genes
* OCT59_010962: Serine/threonine-protein phosphatase PP2A catalytic subunit [K04382; EC 3.1.3.16]
* OCT59_027785: uncharacterized protein [K07203; EC 2.7.11.1]
* OCT59_010834: uncharacterized protein [K08269; EC 2.7.11.1]
* OCT59_005417: uncharacterized protein [K08336]
